Pathway: Glycerolipid metabolism - Mycetocola zhujimingii
KEGG pathway myl00561
Organism: Mycetocola zhujimingii (Prokaryotes > Bacteria > Actinomycetota > Mycetocola)
Derived from the reference map by orthology, which does not show that the pathway is active here.
Class: Metabolism > Lipid metabolism

Reactions:
1-Acyl-sn-glycerol 3-phosphate => Phosphatidate. Phosphatidate + CoA <=> 1-Acyl-sn-glycerol 3-phosphate + Acyl-CoA (R02241, EC 2.3.1.51). Catalysed by 1-acyl-sn-glycerol-3-phosphate acyltransferase: C3E77_04375, C3E77_06395.
sn-Glycerol 3-phosphate => Glycerol. sn-Glycerol 3-phosphate + H2O <=> Glycerol + Orthophosphate (R00841, EC 3.1.3.21). Catalysed by glycerol-1-phosphatase: C3E77_05455.
Glycerol => sn-Glycerol 3-phosphate. ATP + Glycerol <=> ADP + sn-Glycerol 3-phosphate (R00847, EC 2.7.1.30). Catalysed by glycerol kinase: glpK (C3E77_03325).
Digalactosyl-diacylglycerol => 1,2-Diacyl-3-beta-D-galactosyl-sn-glycerol. Digalactosyl-diacylglycerol + H2O <=> 1,2-Diacyl-3-beta-D-galactosyl-sn-glycerol + D-Galactose (R04470, EC 3.2.1.22). Catalysed by alpha-galactosidase: C3E77_02525.
1,2-Diacyl-sn-glycerol => 1,2-Diacyl-3-alpha-D-glucosyl-sn-glycerol. UDP-glucose + 1,2-Diacyl-sn-glycerol <=> UDP + 1,2-Diacyl-3-alpha-D-glucosyl-sn-glycerol (R10850, EC 2.4.1.337). Catalysed by 1,2-diacylglycerol 3-alpha-glucosyltransferase: C3E77_13150.
Glycerone => Glycerone phosphate. Phosphoenolpyruvate + Glycerone <=> Pyruvate + Glycerone phosphate (R01012, EC 2.7.1.121). Catalysed by phosphoenolpyruvate---glycerone phosphotransferase subunit DhaK: C3E77_06610; phosphoenolpyruvate---glycerone phosphotransferase subunit DhaL: dhaL (C3E77_06615); phosphoenolpyruvate---glycerone phosphotransferase subunit DhaM: C3E77_06620.
D-Glyceraldehyde <=> D-Glycerate. D-Glyceraldehyde + NAD+ + H2O <=> D-Glycerate + NADH + H+ (R01752, EC 1.2.1.3). Catalysed by aldehyde dehydrogenase (NAD+): C3E77_04550, C3E77_10335.
D-Glycerate => 2-Phospho-D-glycerate. D-Glycerate + ATP <=> 2-Phospho-D-glycerate + ADP (R08572, EC 2.7.1.165). Catalysed by glycerate 2-kinase: C3E77_02370.
Glycerol <=> D-Glyceraldehyde. Glycerol + NADP+ <=> D-Glyceraldehyde + NADPH + H+ (R01041, EC 1.1.1.2). Catalysed by alcohol dehydrogenase (NADP+): C3E77_14155.
